One subsystem of Gut microbiome atlas model msp_0901, a genome-scale metabolic model of unclassified Blautia (metagenomic species pangenome msp_0901): 8 reactions.
The model file names no subsystems; reactions are grouped by the subsystem or pathway that their identifiers have in BiGG, VMH, KEGG or MetaCyc, so a group may be only a fragment of its pathway.

1. 5'-deoxy-5-fluorocytidine aminohydrolase, EC 3.5.4.5
   NH3 + Doxifluridine -> H2O + H+ + 5'-Deoxy-5-fluorocytidine  (cytosol)

2. alpha-fluoro-beta-ureidopropionic acid amidohydrolase, EC 3.5.1.6
   H2O + 2 H+ + 2-Fluoro-3-ureidopropionic acid -> CO2 + NH3 + alpha-Fluoro-beta-alanine  (cytosol)

3. 5-fluorouridine:phosphate alpha-D-ribosyltransferase, EC 2.4.2.3
   Ribose 1-phosphate + 5-FU <-> Phosphate + H+ + 5-Fluorouridine  (cytosol)

4. ATP:5-fluorouridine 5'-phosphotransferase, EC 2.7.1.48
   ATP + 5-Fluorouridine <-> ADP + 5-Fluorouridine monophosphate  (cytosol)

5. 5-fluorouridine monophosphate:diphosphate, EC 2.4.2.10
   PRPP + 5-FU -> PPi + 5-Fluorouridine monophosphate  (cytosol)

6. 6-thioinosine 5'-monophosphate:NAD+ oxidoreductase, EC 1.1.1.205
   H2O + NAD + 6-Thioinosine 5'-monophosphate <-> NADH + H+ + 6-Thioxanthine 5'-monophosphate  (cytosol)

7. 6-thioxanthine 5'-monophosphate:L-glutamine amido-ligase, EC 6.3.5.2
   PPi + AMP + L-Glutamate + H+ + 6-Thioguanosine monophosphate -> H2O + ATP + L-Glutamine + 6-Thioxanthine 5'-monophosphate  (cytosol)

8. SN38 glucuronide glucuronosohydrolase, EC 3.2.1.31
   H2O + SN-38G -> Glucuronate + SN-38  (cytosol)

Subsystem: Drug metabolism - other enzymes